Organism: Solanum tuberosum
Source: PotatoCyc table of 20230103 (computationally predicted pathway/genome database)

Reaction steps:
1. UDP-β-L-rhamnose + delphinidin-3-O-β-D-glucoside => delphinidin 3-rutinoside + UDP + H+ (EC 2.4.1.-)
   no enzyme is linked to this step in the database
2. delphinidin 3-rutinoside + 1-O-4-hydroxybenzoyl-β-D-glucose => delphinidin 3-O-rutinoside-7-O-glucoside + 4-hydroxybenzoate (EC 2.4.1.-)
   no enzyme is linked to this step in the database
3. delphinidin 3-O-rutinoside-7-O-glucoside + 1-O-4-hydroxybenzoyl-β-D-glucose => delphinidin 3-O-rutinoside-7-O-(6-O-(p-hydroxybenzoyl)-glucoside) + D-glucopyranose (EC 2.3.1.-)
   enzyme: delphinidin3-rutinoside 7-glucoside acyltransferase, encoded by Soltu.DM.04G010830, Soltu.DM.04G010850, Soltu.DM.04G030750, Soltu.DM.04G032380, Soltu.DM.04G032410, Soltu.DM.05G020540, Soltu.DM.10G013940, Soltu.DM.10G013950, Soltu.DM.10G013990
4. delphinidin 3-O-rutinoside-7-O-(6-O-(p-hydroxybenzoyl)-glucoside) + 1-O-4-hydroxybenzoyl-β-D-glucose => delphinidin 3-O-rutinoside-7-O-(6-O-(4-O-(glucosyl)-oxybenzoyl)-glucoside) + 4-hydroxybenzoate + H+ (EC 2.4.1.-)
   no enzyme is linked to this step in the database
5. delphinidin 3-O-rutinoside-7-O-(6-O-(4-O-(glucosyl)-oxybenzoyl)-glucoside) + 1-O-4-hydroxybenzoyl-β-D-glucose => violdelphin + D-glucopyranose (EC 2.3.1.-)
   enzyme: delphinidin 3-O-rutinoside-7-O-(6-O-(4-O-(glucosyl)-oxybenzoyl)-glucoside acyltransferase, encoded by Soltu.DM.04G010830, Soltu.DM.04G010850, Soltu.DM.04G030750, Soltu.DM.04G032380, Soltu.DM.04G032410, Soltu.DM.05G020540, Soltu.DM.10G013940, Soltu.DM.10G013950, Soltu.DM.10G013990

Genes (9): Soltu.DM.04G010830, Soltu.DM.04G010850, Soltu.DM.04G030750, Soltu.DM.04G032380, Soltu.DM.04G032410, Soltu.DM.05G020540, Soltu.DM.10G013940, Soltu.DM.10G013950, Soltu.DM.10G013990

The pathway described above is: violdelphin biosynthesis

Identifier: PWY-7458
Pathway class: Anthocyanin Biosynthesis
Linked pathways: delphinidin-3-O-β-D-glucoside -> anthocyanin biosynthesis (delphinidin 3-O-glucoside)
Expected taxonomic range: Magnoliopsida
Expected taxonomic range: Magnoliopsida
References: PMID 19554240, 7763601, 17174991, 12353624, 20971893, 22673029, 24179131

Summary (from the reference record of this pathway):
The occurrence of 7-polyacylated anthocyanins as the main pigments inducing blue color(s) in flowers has been reported from various plant families [PMID 19554240]. Many of them are delphinidin derivatives which have been found in the Campanulaceae family, for instance violdelphin (this pathway) [PMID 7763601], campanin [PMID 7763601] and platyconin but also in the Asteracea family where cinerarin dominates and the Goodeniaceae family with Leschenaultia blue anthocyanin 1 as the principal blue flower pigment [PMID 17174991]. The formation and color depth of the blue hues depend on the developmental stage of the sepals during anthesis [PMID 12353624] or the genetic constitution of the plants which in turn reflects the activation and specificities of the involved enzymes. The formation of delphinidin 3-O-rutinoside from delphinidin-3-O-β-D-glucoside is considered the first committed step in the violdelphin biosynthesis followed by the crucial step of the 7-O-glucosylation of the delphinidin 3-rutinoside to yield delphinidin 3-O-rutinoside-7-O-glucoside [PMID 20971893, 22673029]. The anthocyanin 3,7-diglucosides are also the initial point for the biosynthesis of pigments other than delphinidin derivatives (see cyanidin 3,7-diglucoside polyacylation biosynthesis). The noteworthiness of this pathway is the utilization of one acyl-glucose donor, i.e. 1-O-4-hydroxybenzoyl-β-D-glucose by both glucosyltransferases and acetyltransferases which further furnish the delphinidin 7-O-side chain. The donor provides both glucosyl- and p-hydroxybenzoyl groups and in doing so serves as a zwitter donor in the violdelphin biosynthesis [PMID 24179131]. The two acylation steps in the pathway, i.e. the conversion of delphinidin 3-O-rutinoside-7-O-glucoside to delphinidin 3-O-rutinoside-7-O-(6-O-(p-hydroxybenzoyl)-glucoside) and delphinidin 3-O-rutinoside-7-O-(6-O-(4-O-(glucosyl)-oxybenzoyl)-glucoside) to violdelphin have been demonstrated in crude extracts from sepals of Delphinium grandiflorum. Although the cDNA (SCPL2) for the acyl-glucose dependent anthocyanin glucoside(s) acyltransferase was obtained the expression in an recombinant organism failed but its molecular function could be confirmed in vivo in white Delphinium varieties where the gene was absent [PMID 24179131]. Two cDNA's encoding for the acyl-glucose dependent anthocyanin 7-O-(6-O-(p-hydroxybenzoyl)-glucoside) glucosyltransferase catalyzing the conversion of delphinidin 3-O-rutinoside-7-O-(6-O-(p-hydroxybenzoyl)-glucoside) to delphinidin 3-O-rutinoside-7-O-(6-O-(4-O-(glucosyl)-oxybenzoyl)-glucoside) were also isolated, expressed in E. coli and biochemically identified. Both, glucosyltransferase and acyltransferase were localized to the vacuole which coincides with the localization of violdelphin [PMID 24179131] and the occurrence of other enzymes of the pathway [PMID 20971893, 22673029].
